# Carbon fixation pathways in prokaryotes - Geobacillus genomosp. 3
KEGG pathway gjf00720
Organism: Geobacillus genomosp. 3 (Prokaryotes > Bacteria > Bacilli > Geobacillus)
The steps and any description are KEGG's general ones. This genome's genes are matched to them by orthology.
Class: Metabolism > Energy metabolism

Phosphate acetyltransferase-acetate kinase pathway, acetyl-CoA => acetate (module M00579, complete in this genome):
1. Acetyl-CoA <=> Acetyl phosphate. Acetyl-CoA + Orthophosphate <=> CoA + Acetyl phosphate (R00230, EC 2.3.1.8). Catalysed by phosphate acetyltransferase: eutD (M493_17865); putative phosphotransacetylase: M493_04915.
2. Acetyl phosphate <=> Acetate. ATP + Acetate <=> ADP + Acetyl phosphate (R00315, EC 2.7.2.1). Catalysed by acetate kinase: M493_14395.

Reductive citrate cycle (Arnon-Buchanan cycle) (module M00173, partly present):
1. Acetyl-CoA => Pyruvate. 2 Reduced ferredoxin + Acetyl-CoA + CO2 + 2 H+ <=> 2 Oxidized ferredoxin + Pyruvate + CoA (R01196, EC 1.2.7.1, 1.2.7.11). Catalysed by pyruvate ferredoxin oxidoreductase alpha subunit: M493_09450; pyruvate ferredoxin oxidoreductase gamma subunit: M493_09455; 2-oxoglutarate/2-oxoacid ferredoxin oxidoreductase subunit alpha: M493_06605, M493_12165; 2-oxoglutarate/2-oxoacid ferredoxin oxidoreductase subunit beta: M493_06610, M493_12160.
2. Pyruvate => Phosphoenolpyruvate. Reaction R00199 or R00206. No gene is listed for this step.
3. Phosphoenolpyruvate => Oxaloacetate. Reaction R00345. No gene is listed for this step.
- Alternative to steps 2-3: Pyruvate => Oxaloacetate. ATP + Pyruvate + HCO3- <=> ADP + Orthophosphate + Oxaloacetate (R00344, EC 6.4.1.1). Catalysed by pyruvate carboxylase: M493_05485.
4. Oxaloacetate => (S)-Malate. (S)-Malate + NAD+ <=> Oxaloacetate + NADH + H+ (R00342, EC 1.1.1.37). Catalysed by malate dehydrogenase: M493_14180.
5. (S)-Malate <=> Fumarate. (S)-Malate <=> Fumarate + H2O (R01082, EC 4.2.1.2). Catalysed by fumarate hydratase, class I: M493_02520; fumarate hydratase, class II: fumC (M493_01615).
6. Fumarate <=> Succinate. Quinone + Succinate <=> Hydroquinone + Fumarate (R02164, EC 1.3.5.1). Catalysed by succinate dehydrogenase flavoprotein subunit: sdhA (M493_13845); succinate dehydrogenase iron-sulfur subunit: M493_13840; succinate dehydrogenase cytochrome b subunit: M493_13850.
7. Succinate => Succinyl-CoA. ATP + Succinate + CoA <=> ADP + Orthophosphate + Succinyl-CoA (R00405, EC 6.2.1.5). Catalysed by succinyl-CoA synthetase alpha subunit: M493_06145; succinyl-CoA synthetase beta subunit: sucC (M493_06140).
8. Succinyl-CoA => 2-Oxoglutarate. 2 Reduced ferredoxin + Succinyl-CoA + CO2 + 2 H+ <=> 2 Oxidized ferredoxin + 2-Oxoglutarate + CoA (R01197, EC 1.2.7.11, 1.2.7.3). Catalysed by 2-oxoglutarate/2-oxoacid ferredoxin oxidoreductase subunit alpha: M493_06605, M493_12165; 2-oxoglutarate/2-oxoacid ferredoxin oxidoreductase subunit beta: M493_06610, M493_12160.
9. 2-Oxoglutarate => Isocitrate. Isocitrate + NADP+ <=> 2-Oxoglutarate + CO2 + NADPH + H+ (R00267, EC 1.1.1.42). Catalysed by isocitrate dehydrogenase: M493_14185.
10. Isocitrate => cis-Aconitate. Isocitrate <=> cis-Aconitate + H2O (R01900, EC 4.2.1.3). Catalysed by aconitate hydratase: M493_05850, M493_05880, M493_06845.
11. cis-Aconitate => Citrate. Citrate <=> cis-Aconitate + H2O (R01325, EC 4.2.1.3). Catalysed by aconitate hydratase: M493_05850, M493_05880, M493_06845.
12. Citrate => (3S)-Citryl-CoA. Reaction R01322. No gene is listed for this step.
13. (3S)-Citryl-CoA => Oxaloacetate + Acetyl-CoA. Reaction R00354. No gene is listed for this step.

Further reactions:
- Acetyl-CoA => Malonyl-CoA. ATP + Acetyl-CoA + HCO3- <=> ADP + Orthophosphate + Malonyl-CoA (R00742, EC 6.4.1.2). Catalysed by acetyl-CoA carboxylase, biotin carboxylase subunit: M493_08270, M493_12450; acetyl-CoA carboxylase carboxyl transferase subunit alpha: M493_14215; acetyl-CoA carboxylase carboxyl transferase subunit beta: M493_14220; acetyl-CoA carboxylase biotin carboxyl carrier protein: M493_08275, M493_12455.
- (S)-Methylmalonyl-CoA => (R)-Methylmalonyl-CoA. (R)-Methylmalonyl-CoA <=> (S)-Methylmalonyl-CoA (R02765, EC 5.1.99.1). Catalysed by methylmalonyl-CoA/ethylmalonyl-CoA epimerase: M493_12070.
- (R)-Methylmalonyl-CoA <=> Succinyl-CoA (R00833, EC 5.4.99.2). Catalysed by methylmalonyl-CoA mutase: M493_12130, M493_12135, M493_12290, M493_12295.
- Acetoacetyl-CoA => Acetyl-CoA. 2 Acetyl-CoA <=> CoA + Acetoacetyl-CoA (R00238, EC 2.3.1.9). Catalysed by acetyl-CoA C-acetyltransferase: M493_08560, M493_17765.
- 10-Formyltetrahydrofolate => 5,10-Methenyltetrahydrofolate. 5,10-Methenyltetrahydrofolate + H2O <=> 10-Formyltetrahydrofolate + H+ (R01655, EC 3.5.4.9). Catalysed by methylenetetrahydrofolate dehydrogenase (NADP+) / methenyltetrahydrofolate cyclohydrolase: M493_12435.
- 5,10-Methenyltetrahydrofolate => 5,10-Methylenetetrahydrofolate. 5,10-Methylenetetrahydrofolate + NADP+ <=> 5,10-Methenyltetrahydrofolate + NADPH (R01220, EC 1.5.1.5). Catalysed by methylenetetrahydrofolate dehydrogenase (NADP+) / methenyltetrahydrofolate cyclohydrolase: M493_12435.
- Acetate => Acetyl-CoA. ATP + Acetate + CoA <=> AMP + Diphosphate + Acetyl-CoA (R00235, EC 6.2.1.1). Catalysed by acetyl-CoA synthetase: M493_14435, M493_14490.

Modules complete in this genome:
- Phosphate acetyltransferase-acetate kinase pathway, acetyl-CoA => acetate (M00579)
